Organism: Solanum lycopersicum
Source: MapMan bin assignment (MapMan store resource 539)

Genes assigned to this bin (1):
- LOC101246924 (DExH-box ATP-dependent RNA helicase DExH15 chloroplastic)

MapMan bin: RNA processing > organelle machinery > pre-RNA splicing > plastidial RNA splicing > group-II intron splicing RNA helicase (ISE2)
Identifier: 16.6.1.1.14
Parent bin: RNA processing > organelle machinery > pre-RNA splicing > plastidial RNA splicing
